A KEGG organism pathway
Organism: Paenibacillus nuruki (Prokaryotes > Bacteria > Bacilli > Paenibacillus)
Derived from the reference map by orthology, which does not show that the pathway is active here.

Reaction sequence 1
Step 1: D-Fructose 6-phosphate => D-Glucosamine 6-phosphate. L-Glutamine + D-Fructose 6-phosphate <=> L-Glutamate + D-Glucosamine 6-phosphate (R00768, EC 2.6.1.16). Catalysed by glutamine---fructose-6-phosphate transaminase (isomerizing): glmS (AASFL403_00105), AASFL403_06890.
Step 2: D-Glucosamine 6-phosphate <=> alpha-D-Glucosamine 1-phosphate. alpha-D-Glucosamine 1-phosphate <=> D-Glucosamine 6-phosphate (R02060, EC 5.4.2.10). Catalysed by phosphoglucosamine mutase: glmM (AASFL403_00100).
Step 3: alpha-D-Glucosamine 1-phosphate => N-Acetyl-alpha-D-glucosamine 1-phosphate. Acetyl-CoA + alpha-D-Glucosamine 1-phosphate <=> CoA + N-Acetyl-alpha-D-glucosamine 1-phosphate (R05332, EC 2.3.1.157). Catalysed by bifunctional UDP-N-acetylglucosamine pyrophosphorylase / glucosamine-1-phosphate N-acetyltransferase: glmU (AASFL403_18755).
Step 4: N-Acetyl-alpha-D-glucosamine 1-phosphate => UDP-N-acetyl-alpha-D-glucosamine. UTP + N-Acetyl-alpha-D-glucosamine 1-phosphate <=> Diphosphate + UDP-N-acetyl-alpha-D-glucosamine (R00416, EC 2.7.7.23). Catalysed by bifunctional UDP-N-acetylglucosamine pyrophosphorylase / glucosamine-1-phosphate N-acetyltransferase: glmU.
Step 5: UDP-N-acetyl-alpha-D-glucosamine => UDP-N-acetyl-3-(1-carboxyvinyl)-D-glucosamine. Phosphoenolpyruvate + UDP-N-acetyl-alpha-D-glucosamine <=> UDP-N-acetyl-3-(1-carboxyvinyl)-D-glucosamine + Orthophosphate (R00660, EC 2.5.1.7). Catalysed by UDP-N-acetylglucosamine 1-carboxyvinyltransferase: murA (AASFL403_18430), murA (AASFL403_21695).
Step 6: UDP-N-acetyl-3-(1-carboxyvinyl)-D-glucosamine => UDP-N-acetylmuramate. UDP-N-acetylmuramate + NAD+ <=> UDP-N-acetyl-3-(1-carboxyvinyl)-D-glucosamine + NADH + H+ (R03191, EC 1.3.1.98). Catalysed by UDP-N-acetylmuramate dehydrogenase: murB (AASFL403_03685). Alternatively: UDP-N-acetylmuramate + NADP+ <=> UDP-N-acetyl-3-(1-carboxyvinyl)-D-glucosamine + NADPH + H+ (R03192, EC 1.3.1.98). Catalysed by UDP-N-acetylmuramate dehydrogenase: murB.

Reaction sequence 2
Step 1: alpha-D-Glucose => alpha-D-Glucose 6-phosphate. ATP + alpha-D-Glucose <=> ADP + alpha-D-Glucose 6-phosphate (R01786, EC 2.7.1.2). Catalysed by glucokinase: AASFL403_16810, AASFL403_18220.
Step 2: alpha-D-Glucose 6-phosphate <=> D-Glucose 1-phosphate. D-Glucose 1-phosphate <=> alpha-D-Glucose 6-phosphate (R00959, EC 5.4.2.2). Catalysed by phosphoglucomutase: AASFL403_21725.
Step 3: D-Glucose 1-phosphate <=> UDP-glucose. UTP + D-Glucose 1-phosphate <=> Diphosphate + UDP-glucose (R00289, EC 2.7.7.9). Catalysed by UTP--glucose-1-phosphate uridylyltransferase: galU (AASFL403_16725), galU (AASFL403_22105), galU (AASFL403_22110).

Reaction sequence 3
Step 1: alpha-D-Galactose => alpha-D-Galactose 1-phosphate. ATP + alpha-D-Galactose <=> ADP + alpha-D-Galactose 1-phosphate (R01092, EC 2.7.1.6). Catalysed by galactokinase: AASFL403_14840.
Step 2: alpha-D-Galactose 1-phosphate <=> UDP-alpha-D-galactose. UDP-glucose + alpha-D-Galactose 1-phosphate <=> D-Glucose 1-phosphate + UDP-alpha-D-galactose (R00955, EC 2.7.7.12). Catalysed by UDPglucose--hexose-1-phosphate uridylyltransferase: AASFL403_02270.

Reaction sequence 4 (genes listed for only part of it)
Step 1: D-Fructose 6-phosphate <=> D-Mannose 6-phosphate. D-Mannose 6-phosphate <=> D-Fructose 6-phosphate (R00772, EC 5.3.1.8). Catalysed by mannose-6-phosphate isomerase: manA (AASFL403_12825); mannose-1-phosphate guanylyltransferase / mannose-6-phosphate isomerase: AASFL403_03130, AASFL403_16670.
Step 2: D-Mannose 6-phosphate <=> D-Mannose 1-phosphate. Reaction R01818. No gene is listed for this step.
Step 3: D-Mannose 1-phosphate <=> GDP-mannose. GTP + D-Mannose 1-phosphate <=> Diphosphate + GDP-mannose (R00885, EC 2.7.7.13). Catalysed by mannose-1-phosphate guanylyltransferase: AASFL403_11405; mannose-1-phosphate guanylyltransferase / mannose-6-phosphate isomerase: AASFL403_03130, AASFL403_16670.

Further reactions
UDP-glucose => UDP-glucuronate. UDP-glucose + H2O + 2 NAD+ <=> UDP-glucuronate + 2 NADH + 2 H+ (R00286, EC 1.1.1.22). Catalysed by UDPglucose 6-dehydrogenase: AASFL403_16660.
UDP-glucose <=> UDP-alpha-D-galactose (R00291, EC 5.1.3.2). Catalysed by UDP-glucose 4-epimerase: galE (AASFL403_02265).
D-Glucosamine 6-phosphate => D-Fructose 6-phosphate. D-Glucosamine 6-phosphate + H2O <=> D-Fructose 6-phosphate + Ammonia (R00765, EC 3.5.99.6). Catalysed by glucosamine-6-phosphate deaminase: nagB (AASFL403_01555).
UDP-N-acetyl-alpha-D-glucosamine <=> UDP-N-acetyl-D-mannosamine (R00420, EC 5.1.3.14). Catalysed by UDP-N-acetylglucosamine 2-epimerase (non-hydrolysing): wecB (AASFL403_21635).
Chitin => N-Acetyl-D-glucosamine. Chitin + H2O <=> N-Acetyl-D-glucosamine + Chitin (R01206, EC 3.2.1.14). Catalysed by chitinase: AASFL403_16060.
N-Acetyl-D-mannosamine 6-phosphate <=> N-Acetyl-D-glucosamine 6-phosphate. N-Acetyl-D-glucosamine 6-phosphate <=> N-Acetyl-D-mannosamine 6-phosphate (R02087, EC 5.1.3.9). Catalysed by N-acylglucosamine-6-phosphate 2-epimerase: AASFL403_15905.
N-Acetyl-D-glucosamine 6-phosphate => D-Glucosamine 6-phosphate. N-Acetyl-D-glucosamine 6-phosphate + H2O <=> D-Glucosamine 6-phosphate + Acetate (R02059, EC 3.5.1.25). Catalysed by N-acetylglucosamine-6-phosphate deacetylase: nagA (AASFL403_01550), nagA (AASFL403_13595).
N-Acetyl-D-glucosamine => N-Acetyl-D-glucosamine 6-phosphate. Protein N(pi)-phospho-L-histidine + N-Acetyl-D-glucosamine <=> Protein histidine + N-Acetyl-D-glucosamine 6-phosphate (R05199, EC 2.7.1.193). Catalysed by N-acetylglucosamine PTS system EIICBA or EIICB component: AASFL403_20685.
Chitin => Chitobiose. Chitin + H2O <=> Chitobiose + Chitin (R02334, EC 3.2.1.14). Catalysed by chitinase: AASFL403_16060.
Chitobiose => N-Acetyl-D-glucosamine. Chitobiose + H2O <=> 2 N-Acetyl-D-glucosamine (R00022, EC 3.2.1.52). Catalysed by beta-N-acetylhexosaminidase: nagZ (AASFL403_04435).
alpha-D-Glucose 6-phosphate <=> beta-D-Fructose 6-phosphate (R02740, EC 5.3.1.9). Catalysed by glucose-6-phosphate isomerase: AASFL403_13240.
alpha-D-Glucose 6-phosphate <=> D-Fructose 6-phosphate (R13199, EC 5.3.1.9). Catalysed by glucose-6-phosphate isomerase: AASFL403_13240.
D-Glucose 1-phosphate <=> ADP-glucose. ATP + D-Glucose 1-phosphate <=> Diphosphate + ADP-glucose (R00948, EC 2.7.7.27). Catalysed by glucose-1-phosphate adenylyltransferase: AASFL403_06320, glgD (AASFL403_08925), AASFL403_08930.
D-Glucose 1-phosphate => dTDP-glucose. dTTP + D-Glucose 1-phosphate <=> Diphosphate + dTDP-glucose (R02328, EC 2.7.7.24). Catalysed by glucose-1-phosphate thymidylyltransferase: AASFL403_22170.
1,4-beta-D-Xylan => D-Xylose. D-Xylose + 1,4-beta-D-Xylan <=> 1,4-beta-D-Xylan + H2O (R01433, EC 3.2.1.37). Catalysed by xylan 1,4-beta-xylosidase: AASFL403_07600; xylan 1,4-beta-xylosidase: AASFL403_14620.
Arabinan => L-Arabinose. Arabinan + H2O <=> Arabinan + L-Arabinose (R01762, EC 3.2.1.55). Catalysed by alpha-L-arabinofuranosidase: AASFL403_13465, AASFL403_13490; arabinoxylan arabinofuranohydrolase: AASFL403_07655.
D-Fructose => D-Fructose 6-phosphate. ATP + D-Fructose <=> ADP + D-Fructose 6-phosphate (R00760, EC 2.7.1.4). Catalysed by fructokinase: AASFL403_12560.
D-Glucose => alpha-D-Glucose 6-phosphate. Protein N(pi)-phospho-L-histidine + D-Glucose <=> Protein histidine + alpha-D-Glucose 6-phosphate (R02738, EC 2.7.1.199). Catalysed by maltose/glucose PTS system EIICB component: AASFL403_15910; glucose PTS system EIICBA or EIICB component: AASFL403_02340, AASFL403_04030.

The pathway described above: Amino sugar and nucleotide sugar metabolism - Paenibacillus nuruki
KEGG pathway pnk00520
Class: Metabolism > Glycan biosynthesis and metabolism

Modules complete in this genome
UDP-Glc biosynthesis, Glc => UDP-Glc (M00549)
UDP-Gal biosynthesis, Gal => UDP-Gal (M00554)
UDP-GlcNAc biosynthesis, prokaryotes, Fru-6P => UDP-GlcNAc (M00909)
UDP-MurNAc biosynthesis, Fru-6P => UDP-MurNAc (M00995)
